A KEGG organism pathway
Organism: Ehrlichia canis (Prokaryotes > Bacteria > Alphaproteobacteria > Ehrlichia)
Derived from the reference map by orthology, which does not show that the pathway is active here.

Reaction sequence 1 (genes listed for only part of it):
Step 1: Tetrahydrofolate <=> 5,10-Methylenetetrahydrofolate. 5,10-Methylenetetrahydrofolate + Glycine + H2O <=> Tetrahydrofolate + L-Serine (R00945, EC 2.1.2.1). Catalysed by glycine hydroxymethyltransferase: Ecaj_0692.
Step 2: 5,10-Methylenetetrahydrofolate <=> 5,10-Methenyltetrahydrofolate. 5,10-Methylenetetrahydrofolate + NADP+ <=> 5,10-Methenyltetrahydrofolate + NADPH (R01220, EC 1.5.1.5). Catalysed by methylenetetrahydrofolate dehydrogenase (NADP+) / methenyltetrahydrofolate cyclohydrolase: Ecaj_0680.
Step 3: 5,10-Methenyltetrahydrofolate <=> 10-Formyltetrahydrofolate. 5,10-Methenyltetrahydrofolate + H2O <=> 10-Formyltetrahydrofolate + H+ (R01655, EC 3.5.4.9). Catalysed by methylenetetrahydrofolate dehydrogenase (NADP+) / methenyltetrahydrofolate cyclohydrolase: Ecaj_0680.
Step 4: 10-Formyltetrahydrofolate <=> Tetrahydrofolate. Reaction R00943. No gene is listed for this step.

Further reactions:
* 5,10-Methylenetetrahydrofolate <=> Tetrahydrofolate. 5,10-Methylenetetrahydrofolate + dUMP + NADPH + H+ <=> Tetrahydrofolate + dTMP + NADP+ (R06613, EC 2.1.1.148). Catalysed by thymidylate synthase (FAD): Ecaj_0686.
* 5,10-Methenyltetrahydrofolate => Tetrahydrofolate. 5'-Phosphoribosylglycinamide + 5,10-Methenyltetrahydrofolate + H2O <=> 5'-Phosphoribosyl-N-formylglycinamide + Tetrahydrofolate (R04326, EC 2.1.2.2). Catalysed by phosphoribosylglycinamide formyltransferase 1: Ecaj_0641.
* 10-Formyltetrahydrofolate => Tetrahydrofolate. L-Methionyl-tRNA + 10-Formyltetrahydrofolate <=> Tetrahydrofolate + N-Formylmethionyl-tRNA (R03940, EC 2.1.2.9). Catalysed by methionyl-tRNA formyltransferase: Ecaj_0205.
* 10-Formyltetrahydrofolate <=> Tetrahydrofolate. 10-Formyltetrahydrofolate + 5'-Phosphoribosylglycinamide <=> Tetrahydrofolate + 5'-Phosphoribosyl-N-formylglycinamide (R04325, EC 2.1.2.2). Catalysed by phosphoribosylglycinamide formyltransferase 1: Ecaj_0641.
* 10-Formyltetrahydrofolate <=> Tetrahydrofolate. 10-Formyltetrahydrofolate + 1-(5'-Phosphoribosyl)-5-amino-4-imidazolecarboxamide <=> Tetrahydrofolate + 1-(5'-Phosphoribosyl)-5-formamido-4-imidazolecarboxamide (R04560, EC 2.1.2.3). Catalysed by phosphoribosylaminoimidazolecarboxamide formyltransferase / IMP cyclohydrolase: Ecaj_0866.

The pathway described above: One carbon pool by folate - Ehrlichia canis
KEGG pathway ecn00670
Class: Metabolism > Metabolism of cofactors and vitamins
